Nitrogen metabolism in Lentzea kentuckyensis NRRL B 24416
Subsystem of EMBL GEMs Lentzea kentuckyensis NRRL B 24416, a genome-scale metabolic model of Lentzea kentuckyensis NRRL B 24416. It holds 8 reactions and 10 genes.
The model file names no subsystems; reactions are grouped by the subsystem or pathway that their identifiers have in BiGG, VMH, KEGG or MetaCyc, so a group may be only a fragment of its pathway.

- Allantoin + H2O → Allantoate + H+ in the cytosol. Allantoinase (EC 3.5.2.5), encoded by WP_086663397.1.
- ATP + CO2 + Ammonium ⇌ ADP + Carbamoyl phosphate + 2 H+ in the cytosol. Carbamate kinase (EC 2.7.2.2), encoded by WP_086664192.1 or WP_086668948.1.
- CO2 + 5,10-Methylenetetrahydrofolate + NADH + Ammonium → Glycine + NAD+ + 5,6,7,8-Tetrahydrofolate in the cytosol. GLYCL 2 (EC 2.1.2.10), encoded by WP_086665296.1.
- CO2 + H2O ⇌ Carbonic acid in the cytosol. Carboxylic acid dissociation, encoded by WP_086666715.1 or WP_086668254.1 or WP_086668631.1.
- NADH + 2 Nitric oxide + 2 O2 → H+ + NAD+ + 2 Nitrate in the cytosol. Nitric oxide dioxygenase (EC 1.14.12.17), encoded by WP_086664524.1 or WP_086667430.1.
- 2 H+ + Nitrate + 2 Reduced ferredoxin → H2O + Nitrite + 2 Oxidized ferredoxin in the cytosol. Ferredoxin-nitrate reductase (EC 1.7.7.2), encoded by WP_086662053.1.
- NADPH + 2 Nitric oxide + 2 O2 → H+ + NADP+ + 2 Nitrate in the cytosol. Nitric oxide dioxygenase (EC 1.14.12.17), encoded by WP_086664524.1 or WP_086667430.1.
- 2 H+ + H2O + (-)-Ureidoglycolate → CO2 + Glyoxylate + 2 Ammonium in the cytosol. Ureidoglycolate hydrolase (EC 3.5.3.19), no gene assigned.